Interleukin-15 signaling

Organism: Dictyostelium discoideum
Source: Reactome R-DDI-8983432; GO: interleukin-15-mediated signaling pathway (GO:0035723)

Inferred computationally, by protein orthology, from the curated human pathway; names of forms and residue numbers follow that pathway's proteins.

References, PMID: 18796634, 10849428, 12433361, 28250461, 7568001, 24737791

Part of: Interleukin-2 family signaling

Steps in order:

Step 1: p-Y-STAT3 binds p-STAT5
Reaction: p-STAT5 + Homologues of p-Y705-STAT3 -> p-Y-STAT3:p-STAT5A,p-STAT5B
Location: cytosol
Where:
  p-STAT5 = any of Homologues of p-Y694-STAT5A, phospho-dstD(1-787) {phosphorylated residue}
  Homologues of p-Y694-STAT5A = any of phospho-dstA(1-794) {O4'-phospho-L-tyrosine at 694}, p-Y694-STAT5A (DDB_G0293846), phospho-dstC(1-794) {O4'-phospho-L-tyrosine at 694}, p-Y694-STAT5A (DDB_G0290073), p-Y694-STAT5A (DDB_G0279767), phospho-dstB(1-794) {O4'-phospho-L-tyrosine at 694}, phospho-dstD(1-794) {O4'-phospho-L-tyrosine at 694}
  p-Y694-STAT5A (DDB_G0293846): with O4'-phospho-L-tyrosine at 694
  p-Y694-STAT5A (DDB_G0290073): with O4'-phospho-L-tyrosine at 694
  p-Y694-STAT5A (DDB_G0279767): with O4'-phospho-L-tyrosine at 694
  Homologues of p-Y705-STAT3 = any of phospho-dstA(2-770) {O4'-phospho-L-tyrosine at 705}, p-Y705-STAT3 (DDB_G0293846)(2-770), phospho-dstC(2-770) {O4'-phospho-L-tyrosine at 705}, p-Y705-STAT3 (DDB_G0290073)(2-770), p-Y705-STAT3 (DDB_G0279767)(2-770), phospho-dstB(2-770) {O4'-phospho-L-tyrosine at 705}, phospho-dstD(2-770) {O4'-phospho-L-tyrosine at 705}
  p-Y705-STAT3 (DDB_G0293846)(2-770): with O4'-phospho-L-tyrosine at 705
  p-Y705-STAT3 (DDB_G0290073)(2-770): with O4'-phospho-L-tyrosine at 705
  p-Y705-STAT3 (DDB_G0279767)(2-770): with O4'-phospho-L-tyrosine at 705
  p-Y-STAT3:p-STAT5A,p-STAT5B = complex of p-STAT5, Homologues of p-Y705-STAT3
References, PMID: 10358752, 12623850, 7568001
Next: step 2

Step 2: p-Y-STAT3:p-STAT5 translocates to the nucleus
Reaction: p-Y-STAT3:p-STAT5A,p-STAT5B [cytosol] -> p-Y-STAT3:p-STAT5A,p-STAT5B [nucleoplasm]
References, PMID: 12623850, 7568001

Participating genes (7): DDB_G0279767, DDB_G0290073, DDB_G0293846, dstA, dstB, dstC, dstD